Protein biosynthesis > organelle machinery > mitochondrial ribosome biogenesis > large ribosomal subunit proteome > component uL6m
Marchantia polymorpha, MapMan bin assignment (MapMan store resource 538)

Identifier: 17.6.1.2.6
Parent bin: Protein biosynthesis > organelle machinery > mitochondrial ribosome biogenesis > large ribosomal subunit proteome

Genes assigned to this bin (3):
- mapoly0157s0015
- mapoly0252s0007
- yp_009479699.1
